Organism: Succinivibrio dextrinosolvens. Proteins placed by automatic annotation (unreviewed entries).

Sub-pathway: D-alanine from L-alanine
Step 1 of 1: alanine racemase (EC 5.1.1.1). Genes: SAMN04487865_104713 (A0A662ZC75)
  L-alanine = D-alanine [RHEA:20249]

Pathway: D-alanine biosynthesis (amino-acid biosynthesis) in Succinivibrio dextrinosolvens.
